D-alanine biosynthesis in endosymbiont of Escarpia spicata

Class: Amino-acid biosynthesis. Proteins placed by automatic annotation (unreviewed entries).

Sub-pathway: D-alanine from L-alanine
Step 1 of 1: alanine racemase (EC 5.1.1.1). Genes: alr (DIZ78_09985, A0A370DLL3)
  L-alanine = D-alanine [RHEA:20249]
